Regulon: Peinf101Scf05015g00021 targets
Species: Petunia inflata
Database: PlantRegMap
Method: promoter scan with the factor's binding motif, no further support

Genes with the motif in their promoter (426):
Peinf101Scf12598g00004, Peinf101Scf00049g01018, Peinf101Scf00277g11022, Peinf101Scf01626g01003, Peinf101Scf00679g11007, Peinf101Scf01180g02016, Peinf101Scf00734g00020, Peinf101Scf00546g02019, Peinf101Scf00471g00015, Peinf101Scf01995g00001, Peinf101Scf00490g00005, Peinf101Scf01889g13045, Peinf101Scf03038g00081, Peinf101Scf01403g00010, Peinf101Scf05015g00022, Peinf101Scf01166g07043, Peinf101Scf00782g04004, Peinf101Scf00223t00003, Peinf101Scf07324g00011, Peinf101Scf00418g09028, Peinf101Scf01142g06027, Peinf101Scf00889g18035, Peinf101Scf00173g04014, Peinf101Scf01479g00012, Peinf101Scf00823g05004,
Peinf101Scf00468t02002, Peinf101Scf00217g01014, Peinf101Scf03604g00024, Peinf101Scf01595g09009, Peinf101Scf00923g02016, Peinf101Scf00682g01049, Peinf101Scf01586g03002, Peinf101Scf00498g00008, Peinf101Ctg13492440g00004, Peinf101Scf05069g00012, Peinf101Scf00782g05022, Peinf101Scf00506g15015, Peinf101Scf00303g17025, Peinf101Scf00789g04022, Peinf101Scf00246g02002, Peinf101Scf00019g12025, Peinf101Scf01889g15055, Peinf101Scf00536g14016, Peinf101Scf02361g01033, Peinf101Scf00204g04003, Peinf101Scf01617g01034, Peinf101Scf03993g00016, Peinf101Scf00197g12034, Peinf101Scf00364g01024, Peinf101Scf00101g05046,
Peinf101Scf00571g01012, Peinf101Scf00564g10007, Peinf101Scf00413g08010, Peinf101Scf00080g00001, Peinf101Scf01730g00032, Peinf101Scf01317g12069, Peinf101Scf00545g02010, Peinf101Scf00082g07017, Peinf101Scf00736g08001, Peinf101Scf02423g00001, Peinf101Scf01997g03038, Peinf101Scf01211g02005, Peinf101Scf01633g07023, Peinf101Scf00791g11031, Peinf101Scf00226g35008, Peinf101Scf02811g00018, Peinf101Scf01633g04031, Peinf101Ctg13543700g00001, Peinf101Scf03038g00059, Peinf101Scf00808g00008, Peinf101Scf00559g01014, Peinf101Scf00019g09003, Peinf101Scf00244g04015, Peinf101Scf00830g01014, Peinf101Scf01272g01003,
Peinf101Scf01799g01001, Peinf101Scf00071g18017, Peinf101Scf01050g09023, Peinf101Scf01836g10028, Peinf101Scf00536g08019, Peinf101Scf00288g00002, Peinf101Scf00160g24017, Peinf101Scf00465g03008, Peinf101Scf01632g04030, Peinf101Scf01933g00018, Peinf101Scf07426g00005, Peinf101Scf00044g20021, Peinf101Scf01533g02044, Peinf101Scf00288g01001, Peinf101Scf00371g02003, Peinf101Scf03268g00008, Peinf101Scf00546g03018, Peinf101Scf20519g00003, Peinf101Scf02534g03014, Peinf101Scf00985g08016, Peinf101Scf00928g03014, Peinf101Scf01164g01013, Peinf101Scf00734g11003, Peinf101Scf01267g04007, Peinf101Scf01976g00001,
Peinf101Scf00763g00008, Peinf101Scf00782g10033, Peinf101Scf01734g03040, Peinf101Scf00058g12011, Peinf101Scf01262g06017, Peinf101Scf08176g00020, Peinf101Scf00066g02002, Peinf101Scf02852g00007, Peinf101Scf04951g00023, Peinf101Scf00786g00021, Peinf101Scf02757g02030, Peinf101Scf00111g00027, Peinf101Scf00476g07014, Peinf101Scf00789g09013, Peinf101Scf02382g00011, Peinf101Scf01097g04014, Peinf101Scf00039g11010, Peinf101Scf00061g05014, Peinf101Scf01230g02011, Peinf101Scf03346g00010, Peinf101Scf01035g01036, Peinf101Ctg13478518g00001, Peinf101Scf00477g02008, Peinf101Scf00471g18042, Peinf101Scf01078g02015,
Peinf101Scf00197g14009, Peinf101Scf01577g04007, Peinf101Scf00178g12011, Peinf101Scf00376g00019, Peinf101Scf00001g26030, Peinf101Scf00218t02001, Peinf101Scf00546g06023, Peinf101Scf00423g08011, Peinf101Scf01933g02016, Peinf101Scf01068g01016, Peinf101Scf00957g02031, Peinf101Scf00348g00008, Peinf101Scf00928g04024, Peinf101Scf01875g03012, Peinf101Scf01775g01024, Peinf101Scf00889g05023, Peinf101Scf01737g01007, Peinf101Scf00526g01020, Peinf101Scf00077g09032, Peinf101Scf14140g00001, Peinf101Scf00305g07008, Peinf101Scf00317g03007, Peinf101Scf00713g10024, Peinf101Scf00237g04007, Peinf101Scf14022g00001,
Peinf101Scf05015g00021, Peinf101Scf01077g01020, Peinf101Scf01306g00010, Peinf101Scf00113g05009, Peinf101Scf00232g07013, Peinf101Scf00748g01001, Peinf101Scf01976g01001, Peinf101Scf01889g05042, Peinf101Scf01016g08027, Peinf101Scf02008g05046, Peinf101Scf09438g00004, Peinf101Scf01533g03010, Peinf101Scf00321g06014, Peinf101Scf00906g02008, Peinf101Scf01751g01007, Peinf101Scf01801g00020, Peinf101Scf00762g06013, Peinf101Scf01164g04018, Peinf101Scf01429g00015, Peinf101Scf00363g05015, Peinf101Scf01775g08002, Peinf101Scf00038g16005, Peinf101Scf04250g00008, Peinf101Scf01482g07033, Peinf101Scf02274g00009,
Peinf101Scf00484g00005, Peinf101Scf01468g01015, Peinf101Scf00280g04012, Peinf101Scf17557g00003, Peinf101Scf00099g04004, Peinf101Scf00650g28032, Peinf101Scf00019g01032, Peinf101Scf00633g07033, Peinf101Scf00176g05019, Peinf101Scf00614g10020, Peinf101Scf00347g13024, Peinf101Ctg13560756g00001, Peinf101Scf00571g27009, Peinf101Scf00122g05028, Peinf101Scf01734g03045, Peinf101Scf00551g01017, Peinf101Scf00102g15008, Peinf101Scf02496g00003, Peinf101Scf00395g06011, Peinf101Scf00004g01003, Peinf101Scf01701g01004, Peinf101Scf03338g00007, Peinf101Scf00571t06001, Peinf101Scf00782g11021, Peinf101Scf01670t02001,
Peinf101Scf02339g02010, Peinf101Scf01161g01012, Peinf101Scf01173g03005, Peinf101Ctg13319112g00002, Peinf101Scf17708g00003, Peinf101Scf02367g00008, Peinf101Scf01061g07003, Peinf101Scf01180g09052, Peinf101Scf01528g02020, Peinf101Scf00590g09001, Peinf101Scf05095g00027, Peinf101Scf01438g03014, Peinf101Scf02974g02008, Peinf101Scf00148g05017, Peinf101Scf00019g04031, Peinf101Scf00413g03001, Peinf101Scf00423g12007, Peinf101Scf01186g06016, Peinf101Scf00789g03016, Peinf101Scf02339g06009, Peinf101Scf00184g03034, Peinf101Scf04366g00011, Peinf101Scf00364g04016, Peinf101Scf00527g09014, Peinf101Scf00787g02009,
Peinf101Scf00445g01024, Peinf101Scf00332g00021, Peinf101Scf00384g03008, Peinf101Scf00900g04009, Peinf101Scf00254g03010, Peinf101Scf00276g02005, Peinf101Scf01416g02019, Peinf101Scf01192g04035, Peinf101Scf03927g00004, Peinf101Scf05956g00020, Peinf101Scf01701g02020, Peinf101Scf00239g12004, Peinf101Scf05363g00061, Peinf101Scf01836g06004, Peinf101Scf00606t10002, Peinf101Scf02089g00020, Peinf101Scf00335g03008, Peinf101Scf01586g05001, Peinf101Scf00076g03023, Peinf101Scf00974g03014, Peinf101Scf00607g00012, Peinf101Scf00925g06021, Peinf101Scf01120g02006, Peinf101Scf00782g11019, Peinf101Scf05621g00006,
Peinf101Scf00235g14014, Peinf101Ctg13647975g00003, Peinf101Scf05956g00019, Peinf101Scf00873g00004, Peinf101Scf02502g04008, Peinf101Scf03933g00006, Peinf101Scf00679g00014, Peinf101Scf01691g01014, Peinf101Scf00066g02058, Peinf101Scf00579g01030, Peinf101Ctg13818815g00003, Peinf101Scf00417g02034, Peinf101Scf00957g02017, Peinf101Scf00156g02008, Peinf101Scf09643g00007, Peinf101Scf00609g03008, Peinf101Scf01171g00014, Peinf101Scf05690g00009, Peinf101Scf00921g04001, Peinf101Scf00318g07022, Peinf101Scf02138g03033, Peinf101Scf00335g11001, Peinf101Scf01226g00006, Peinf101Scf02191g01068, Peinf101Scf07591g00003,
Peinf101Scf03350g00001, Peinf101Scf00009g29006, Peinf101Scf00304g25007, Peinf101Scf01456g02005, Peinf101Scf03029g01022, Peinf101Scf15053g00004, Peinf101Scf03275g01009, Peinf101Scf02686g00009, Peinf101Scf09179g00003, Peinf101Scf00558g07017, Peinf101Scf01889g14035, Peinf101Scf00540g01003, Peinf101Scf00364g04023, Peinf101Scf01836g05023, Peinf101Scf03410g00013, Peinf101Scf01568g01022, Peinf101Scf01580g06042, Peinf101Scf01044g05034, Peinf101Scf00604g02015, Peinf101Scf01272g02024, Peinf101Scf01368g08035, Peinf101Scf01889g07027, Peinf101Scf00019g05003, Peinf101Scf01964g01031, Peinf101Scf01889g13056,
Peinf101Scf00664g05014, Peinf101Scf00152g00002, Peinf101Scf00469g02015, Peinf101Scf00791g05007, Peinf101Scf00590g24019, Peinf101Scf02793g00004, Peinf101Scf01402g01030, Peinf101Scf00614g05014, Peinf101Scf00128g01004, Peinf101Scf02016g00007, Peinf101Scf00437g14004, Peinf101Scf00403g08002, Peinf101Scf00092g03006, Peinf101Scf03039g06046, Peinf101Scf00192g10003, Peinf101Scf05277g00005, Peinf101Scf01077g05021, Peinf101Scf00792g01006, Peinf101Scf01186g04024, Peinf101Scf01632g00031, Peinf101Scf00182t05002, Peinf101Scf01691g02001, Peinf101Scf00261g16010, Peinf101Scf00732g01021, Peinf101Scf00125g09013,
Peinf101Scf00815g01006, Peinf101Scf00567g06011, Peinf101Ctg13799317g00002, Peinf101Scf00837g13019, Peinf101Scf03811g00010, Peinf101Scf00421g05012, Peinf101Scf01368g06025, Peinf101Scf00562g02017, Peinf101Scf01077g04011, Peinf101Scf00439g02016, Peinf101Scf01092g00024, Peinf101Scf01933g00020, Peinf101Scf05577g00004, Peinf101Scf00756g02020, Peinf101Scf00495g10014, Peinf101Scf00001g27018, Peinf101Scf00452g00011, Peinf101Scf03525g01027, Peinf101Scf00618g01014, Peinf101Scf00413g05004, Peinf101Scf02160g03025, Peinf101Scf08696g00013, Peinf101Scf01200g10011, Peinf101Scf02312g01039, Peinf101Scf01267g02014,
Peinf101Scf00633g03025, Peinf101Scf03679g03019, Peinf101Scf00013g09016, Peinf101Scf00122g05024, Peinf101Scf00967g03014, Peinf101Scf00534g00015, Peinf101Scf01464g00009, Peinf101Scf00657g05018, Peinf101Scf01136g04011, Peinf101Scf00250g02060, Peinf101Scf00337g06023, Peinf101Scf00962g19006, Peinf101Scf00255g01009, Peinf101Scf03679g04006, Peinf101Scf01203g14010, Peinf101Ctg13690639t00001, Peinf101Scf00500g06039, Peinf101Scf00606g00018, Peinf101Scf00974g09007, Peinf101Scf02161g00048, Peinf101Scf02122g00023, Peinf101Scf00222g05016, Peinf101Scf00276g02032, Peinf101Scf05495g00053, Peinf101Scf00036g08010,
Peinf101Scf01317g11024, Peinf101Scf00930g00027, Peinf101Scf00116g09010, Peinf101Scf00018g01008, Peinf101Ctg13569030g00004, Peinf101Scf00979g00024, Peinf101Scf05251g00055, Peinf101Scf00655g03012, Peinf101Scf01862g01022, Peinf101Scf02242g02035, Peinf101Scf01482g03020, Peinf101Scf01997g01010, Peinf101Scf01043g07015, Peinf101Scf00516g05005, Peinf101Scf00167g11033, Peinf101Scf01192g06007, Peinf101Scf00042g03011, Peinf101Scf00232g06023, Peinf101Scf00661g03020, Peinf101Scf00514g07001, Peinf101Scf01248g00004, Peinf101Scf01688g02027, Peinf101Scf00979g00025, Peinf101Scf00255g04035, Peinf101Scf00926g08026,
Peinf101Scf19005g00004, Peinf101Scf02604g00006, Peinf101Scf01175g08075, Peinf101Scf00364g04020, Peinf101Scf00172g11020, Peinf101Scf01889g16007, Peinf101Scf02446g02032, Peinf101Scf01007g04011, Peinf101Scf00857g06001, Peinf101Scf00070g14021, Peinf101Scf16932g00001, Peinf101Scf00506g16031, Peinf101Scf00152g07006, Peinf101Scf01537g01041, Peinf101Scf01180g06011, Peinf101Scf01889g15044, Peinf101Scf00871g03009, Peinf101Scf01065g01073, Peinf101Scf05168g00070, Peinf101Scf02980g00009, Peinf101Scf00049g16013, Peinf101Scf03747g01023, Peinf101Scf00393g03005, Peinf101Scf01760g02005, Peinf101Scf00442g01018,
Peinf101Scf00442g03026
